Tetrahydrofolylpolyglutamate biosynthesis in Monodon monoceros

Class: Cofactor biosynthesis. Proteins placed by automatic annotation (unreviewed entries).

Member: tetrahydrofolate synthase (EC 6.3.2.17). Genes: FPGS (A0A8C6CA11)
  (6S)-5,6,7,8-tetrahydrofolyl-(gamma-L-Glu)(n) + L-glutamate + ATP = (6S)-5,6,7,8-tetrahydrofolyl-(gamma-L-Glu)(n+1) + ADP + phosphate + H(+) [RHEA:10580]
